L-isoleucine biosynthesis in Desulfitobacterium chlororespirans DSM 11544

Class: Amino-acid biosynthesis. Proteins placed by automatic annotation (unreviewed entries).

Sub-pathway: 2-oxobutanoate from L-threonine
Step 1 of 1: threonine ammonia-lyase (EC 4.3.1.19). Genes: ilvA (SAMN02745215_01213, A0A1M7SVK2)
  L-threonine = 2-oxobutanoate + NH4(+) [RHEA:22108]

Sub-pathway: L-isoleucine from 2-oxobutanoate
Step 1 of 4: acetolactate synthase (EC 2.2.1.6). Genes: SAMN02745215_03169 (A0A1M7U7J0), SAMN02745215_03170 (A0A1M7U7K1), SAMN02745215_04001 (A0A1M7UJV6), SAMN02745215_04002 (A0A1M7UKB1)
  2 pyruvate + H(+) = (2S)-2-acetolactate + CO2 [RHEA:25249]
Step 2 of 4: ketol-acid reductoisomerase (NADP(+)) (EC 1.1.1.86); ketol-acid reductoisomerase [NAD(P)(+)] (EC 1.1.1.383). Genes: ilvC (SAMN02745215_04000, A0A1M7UKA1)
  (2R)-2,3-dihydroxy-3-methylbutanoate + NADP(+) = (2S)-2-acetolactate + NADPH + H(+) [RHEA:22068]
  (2R,3R)-2,3-dihydroxy-3-methylpentanoate + NADP(+) = (S)-2-ethyl-2-hydroxy-3-oxobutanoate + NADPH + H(+) [RHEA:13493]
Step 3 of 4: dihydroxy-acid dehydratase (EC 4.2.1.9). Genes: ilvD (SAMN02745215_04003, A0A1M7UJW5)
  (2R)-2,3-dihydroxy-3-methylbutanoate = 3-methyl-2-oxobutanoate + H2O [RHEA:24809]
  (2R,3R)-2,3-dihydroxy-3-methylpentanoate = (S)-3-methyl-2-oxopentanoate + H2O [RHEA:27694]
Step 3 of 4: dihydroxy-acid dehydratase (EC 4.2.1.9). Genes: ilvD (SAMN02745215_04420, A0A1M7UQQ7)
  (2R,3R)-2,3-dihydroxy-3-methylpentanoate = (S)-3-methyl-2-oxopentanoate + H2O [RHEA:27694]
  (2R)-2,3-dihydroxy-3-methylbutanoate = 3-methyl-2-oxobutanoate + H2O [RHEA:24809]
Step 4 of 4: branched-chain-amino-acid transaminase (EC 2.6.1.42). Genes: ilvE (SAMN02745215_04004, A0A1M7UK90)
  L-valine + 2-oxoglutarate = 3-methyl-2-oxobutanoate + L-glutamate [RHEA:24813]
  L-leucine + 2-oxoglutarate = 4-methyl-2-oxopentanoate + L-glutamate [RHEA:18321]
  L-isoleucine + 2-oxoglutarate = (S)-3-methyl-2-oxopentanoate + L-glutamate [RHEA:24801]
